Organism: Eikenella corrodens CC92I. Proteins placed by automatic annotation (unreviewed entries).

Sub-pathway: phenylpyruvate from prephenate
Step 1 of 1: prephenate dehydratase (EC 4.2.1.51); chorismate mutase (EC 5.4.99.5). Genes: HMPREF1177_00697 (V7IDW4)
  prephenate + H(+) = 3-phenylpyruvate + CO2 + H2O [RHEA:21648]
  chorismate = prephenate [RHEA:13897]

Pathway: L-phenylalanine biosynthesis (amino-acid biosynthesis) in Eikenella corrodens CC92I.
